Thiamine diphosphate biosynthesis in Aquirhabdus parva

Class: Cofactor biosynthesis. Proteins placed by automatic annotation (unreviewed entries).

Sub-pathway: thiamine phosphate from 4-amino-2-methyl-5-diphosphomethylpyrimidine and 4-methyl-5-(2-phosphoethyl)-thiazole
Step 1 of 1: thiamine phosphate synthase (EC 2.5.1.3). Genes: thiE (HYN46_06270, A0A345PBC8)
  2-(2-carboxy-4-methylthiazol-5-yl)ethyl phosphate + 4-amino-2-methyl-5-(diphosphooxymethyl)pyrimidine + 2 H(+) = thiamine phosphate + CO2 + diphosphate [RHEA:47848]
  2-[(2R,5Z)-2-carboxy-4-methylthiazol-5(2H)-ylidene]ethyl phosphate + 4-amino-2-methyl-5-(diphosphooxymethyl)pyrimidine + 2 H(+) = thiamine phosphate + CO2 + diphosphate [RHEA:47844]
  4-methyl-5-(2-phosphooxyethyl)-thiazole + 4-amino-2-methyl-5-(diphosphooxymethyl)pyrimidine + H(+) = thiamine phosphate + diphosphate [RHEA:22328]

Sub-pathway: thiamine diphosphate from thiamine phosphate
Step 1 of 1: thiamine-phosphate kinase (EC 2.7.4.16). Genes: thiL (HYN46_00500, A0A345P2K1)
  thiamine phosphate + ATP = thiamine diphosphate + ADP [RHEA:15913]

Not placed at a step:
Member: phosphomethylpyrimidine synthase (EC 4.1.99.17). Genes: thiC (HYN46_16295, A0A345PAE8)
  5-amino-1-(5-phospho-beta-D-ribosyl)imidazole + S-adenosyl-L-methionine = 4-amino-2-methyl-5-(phosphooxymethyl)pyrimidine + CO + 5'-deoxyadenosine + formate + L-methionine + 3 H(+) [RHEA:24840]
Member: thiazole synthase (EC 2.8.1.10). Genes: thiG (HYN46_06405, A0A345P5D2)
  [ThiS sulfur-carrier protein]-C-terminal-Gly-aminoethanethioate + 2-iminoacetate + 1-deoxy-D-xylulose 5-phosphate = [ThiS sulfur-carrier protein]-C-terminal Gly-Gly + 2-[(2R,5Z)-2-carboxy-4-methylthiazol-5(2H)-ylidene]ethyl phosphate + 2 H2O + H(+) [RHEA:26297]
Other members. Genes: HYN46_03970 (A0A345PB66)
